L-serine biosynthesis in Winogradskyella thalassocola

Class: Amino-acid biosynthesis. Proteins placed by automatic annotation (unreviewed entries).

Sub-pathway: L-serine from 3-phospho-D-glycerate
Step 2 of 3: phosphoserine transaminase (EC 2.6.1.52). Genes: serC (SAMN04489796_103191, A0A1G8DER1)
  O-phospho-L-serine + 2-oxoglutarate = 3-phosphooxypyruvate + L-glutamate [RHEA:14329]
  4-(phosphooxy)-L-threonine + 2-oxoglutarate = (R)-3-hydroxy-2-oxo-4-phosphooxybutanoate + L-glutamate [RHEA:16573]
Step 3 of 3: phosphoserine phosphatase (EC 3.1.3.3). Genes: SAMN04489796_108112 (A0A1G8IXX6)
  O-phospho-D-serine + H2O = D-serine + phosphate [RHEA:24873]
  O-phospho-L-serine + H2O = L-serine + phosphate [RHEA:21208]
